EMBL GEMs Anaerobacillus arseniciselenatis DSM 15340: Reactions with no subsystem
Organism: Anaerobacillus arseniciselenatis DSM 15340
16 reactions and 10 genes.

reaction | equation | compartment | EC | gene rule | PMID
ALCD3: Alcohol dehydrogenase (propanol) | Nicotinamide adenine dinucleotide + 1-Propanol ⇌ H+ + Nicotinamide adenine dinucleotide - reduced + Propanal | cytosol | 1.1.1.202 | WP_071312696.1 or WP_071314542.1 | -
AOR_CL: Acetaldehyde:ferredoxin oxidoreductase | Acetaldehyde + H2O + Ferredoxin (oxidized form 4:2) → Acetate + 3 H+ + Ferredoxin (reduced form 4:2) | cytosol | - | WP_071311888.1 | -
ASR2: Arsenate reductase (thioredoxin) | Arsenate + Reduced thioredoxin → Arsenite + H2O + Oxidized thioredoxin | cytosol | 1.20.4.4 | WP_071313991.1 | -
CYSTAi: Cysteine transaminase irreversible | L-Glutamate + Mercaptopyruvate → 2-Oxoglutarate + L-Cysteine | cytosol | 2.6.1.3 | - | -
SCYSSL_1: SCYSSL | 2 Reduced glutathione + S-Sulfo-L-cysteine ⇌ L-Cysteine + Oxidized glutathione + H+ + Sulfite | cytosol | - | - | -
SHSL1_1: O succinylhomoserine lyase  L cysteine | L-Cysteine + O-Succinyl-L-homoserine → H+ + Succinate + L Cystathionine | cytosol | - | WP_071311801.1 | -
CYSTGL_1: Cystathionine g lyase | H2O + L Cystathionine → 2-Oxobutanoate + L-Cysteine + Ammonium | cytosol | - | WP_071314394.1 | -
Growth: Biomass reaction | 0.000215957 10-Formyltetrahydrofolate + 0.497466 L-Alanine + 0.000215957 S-Adenosyl-L-methionine + 0.286451 L-Arginine + 0.233442 L-Asparagine + 0.233442 L-Aspartate + 52.4155 ATP + 0.00504062 Calcium + 0.00504062 Chloride + 0.000557809 Coenzyme A + 9.68419e-05 Co2+ + 0.129292 CTP + 0.000686609 Cu2+ + 0.0886878 L-Cysteine + 0.0253397 DATP + 0.0261638 DCTP + 0.0261638 DGTP + 0.0253397 DTTP + 0.000215957 Flavin adenine dinucleotide oxidized + 0.00650293 Fe2+ + 0.00756142 Fe3+ + 0.254849 L-Glutamine + 0.254849 L-Glutamate + 0.59329 Glycine + 0.208303 GTP + 47.0666 H2O + 0.0917461 L-Histidine + 0.281354 L-Isoleucine + 0.189029 Potassium + 0.436303 L-Leucine + 0.332324 L-Lysine + 0.148832 L-Methionine + 0.00840103 Magnesium + 0.000215957 5,10-Methylenetetrahydrofolate + 0.000669178 Mn2+ + 9.68419e-05 Menaquinol 8 + 0.00177318 Nicotinamide adenine dinucleotide + 0.000432883 Nicotinamide adenine dinucleotide phosphate + 0.179414 L-Phenylalanine + 0.214074 L-Proline + 0.000215957 Pyridoxal 5'-phosphate + 0.000215957 Riboflavin + 0.208977 L-Serine + 0.004201 Sulfate + 0.000215957 5,6,7,8-Tetrahydrofolate + 0.000215957 Thiamine diphosphate + 0.245675 L-Threonine + 0.0550478 L-Tryptophan + 0.133541 L-Tyrosine + 0.0968419 Undecaprenyl-diphospho-N-acetylmuramoyl-(N-acetylglucosamine)-L-ala-D-glu-meso-2,6-diaminopimeloyl-D-ala-D-ala + 0.139553 UTP + 0.409798 L-Valine + 0.000330231 Zinc → 52.2462 ADP + 52.2462 H+ + 52.242 Phosphate + 0.749462 Diphosphate | cytosol | - | - | -
CYSTL_1: Cystathionine b lyase | H2O + L Cystathionine → L-Homocysteine + Ammonium + Pyruvate | cytosol | - | WP_071314377.1 | -
ECOAH5_2: 3 hydroxyacyl CoA dehydratase  3 hydroxydodecanoyl CoA | (S)-3-Hydroxydodecanoyl-CoA ⇌ H2O + Trans Dodec 2 enoyl CoA | cytosol | - | WP_071313793.1 or WP_071314845.1 | -
HACD1_2: 3 hydroxyacyl CoA dehydrogenase  acetoacetyl CoA | Acetoacetyl-CoA + H+ + Nicotinamide adenine dinucleotide - reduced ⇌ Nicotinamide adenine dinucleotide + S 3 Hydroxybutyryl CoA | cytosol | - | - | -
ECOAH1_2: 3 hydroxyacyl CoA dehydratase  3 hydroxybutanoyl CoA | S 3 Hydroxybutyryl CoA ⇌ Crotonoyl-CoA + H2O | cytosol | - | WP_071313793.1 or WP_071314845.1 | -
HHDDI_1: 2-hydroxyhepta-2,4-diene-1,7-dioate isomerase | 2-Hydroxyhepta-2-4-dienedioate ⇌ 2-Oxohept-3-ene-1,7-dioate | cytosol | - | - | -
HMGCOASi: Hydroxymethylglutaryl CoA synthase (ir) | Acetoacetyl-CoA + Acetyl-CoA + H2O → Coenzyme A + H+ + Hydroxymethylglutaryl CoA | cytosol | 2.3.3.10 | - | -
ICH: IMP cyclohydrolase | 5-Formamido-1-(5-phospho-D-ribosyl)imidazole-4-carboxamide → H2O + IMP | cytosol | 3.5.4.10 | WP_071312862.1 | -
PGM_1: Phosphoglycerate mutase | 3-Phospho-D-glycerate ⇌ D-Glycerate 2-phosphate | cytosol | 5.4.2.12 | - | -

Genes: WP_071312696.1, WP_071314542.1, WP_071311888.1, WP_071313991.1, WP_071314394.1, WP_071314377.1, WP_071313793.1, WP_071314845.1, WP_071312862.1, WP_071311801.1